One subsystem of EMBL GEMs Virgibacillus siamensis Marseille P2607, a genome-scale metabolic model of Virgibacillus siamensis Marseille P2607: 3 reactions and 2 genes.
The model file names no subsystems; reactions are grouped by the subsystem or pathway that their identifiers have in BiGG, VMH, KEGG or MetaCyc, so a group may be only a fragment of its pathway.

1. L-2,3,4,5-tetrahydrodipicolinate N2-acetyltransferase, EC 2.3.1.89
   Acetyl-CoA + H2O + 2,3,4,5-Tetrahydrodipicolinate → Coenzyme A + N-Acetyl-L-2-amino-6-oxopimelate  (cytosol)
   Genes: WP_077328033.1

2. E N-acetyl-L,L-diaminopimelate aminotransferase, EC 2.6.1.-
   L-Glutamate + N-Acetyl-L-2-amino-6-oxopimelate ⇌ 2-Oxoglutarate + N6-Acetyl-LL-2,6-diaminoheptanedioate  (cytosol)
   Genes: WP_077330192.1

3. N-acetyl-L,L-diaminopimelate deacetylase, EC 3.5.1.47
   H2O + N6-Acetyl-LL-2,6-diaminoheptanedioate ⇌ LL-2,6-Diaminoheptanedioate + Acetate  (cytosol)

Subsystem: Lysine biosynthesis